Organism: Saccharothrix tamanrassetensis. Proteins placed by automatic annotation (unreviewed entries).

Sub-pathway: phenylpyruvate from prephenate
Step 1 of 1: prephenate dehydratase (EC 4.2.1.51). Genes: pheA (FHS29_005446, A0A841CS27)
  prephenate + H(+) = 3-phenylpyruvate + CO2 + H2O [RHEA:21648]

Pathway: L-phenylalanine biosynthesis (amino-acid biosynthesis) in Saccharothrix tamanrassetensis.
